Organism: Ficus carica

Inferred computationally, by protein orthology, from the curated rice pathway; names of forms and residue numbers follow that pathway's proteins.

Steps, following the curated links (steps without a link are placed after those that make their inputs):

Step 1: Branched-chain amino acid aminotransferase
Reaction: 2OG + L-Val -> KIV + L-Glu
Takes place in: cytosol
Catalysed by: FCD_00006093, branched-chain-amino-acid:2-oxoglutarate transaminase activity (EC 2.6.1.42)
Where:
  2OG = 2-oxoglutarate(2-)
  L-Val = L-valine zwitterion
  KIV = 3-methyl-2-oxobutanoate
  L-Glu = L-glutamate(1-)
Follows, from another pathway: dihydroxy-acid dehydratase
Followed by: step 2

Step 2: 3-methyl-2-oxobutanoate hydroxymethyltransferase
Reaction: 5,10-methylene-THF + KIV + H2O -> 2-dehydropantoate + THF
Takes place in: cytosol
Catalysed by: FCD_00031221, 3-methyl-2-oxobutanoate hydroxymethyltransferase activity (EC 2.1.2.11)
Where:
  5,10-methylene-THF = (6R)-5,10-methylenetetrahydrofolic acid
  2-dehydropantoate = 2-dehydropantoic acid
  THF = (6S)-5,6,7,8-tetrahydrofolate(2-)

Step 3: Pantoate--beta-alanine ligase
Reaction: L-pantoate + b-Ala + ATP -> PanK + PPi + AMP
Takes place in: cytosol
Catalysed by: FCD_00000324, pantoate-beta-alanine ligase activity (EC 6.3.2.1)
Where:
  L-pantoate = (R)-pantoate
  b-Ala = beta-alanine zwitterion
  PanK = (R)-pantothenate
Leads on, in another pathway, to: Pantothenate kinase

Members (3): FCD_00000324, FCD_00006093, FCD_00031221

These steps make up the pathway: Pantothenate biosynthesis I
Plant Reactome R-FCR-1119496; GO: pantothenate biosynthetic process (GO:0015940)

Part of: Cofactor biosyntheses